UDP-α-D-galacturonate biosynthesis I (from UDP-D-glucuronate)

Organism: Marchantia polymorpha
Source: MpolymorphaCyc enzyme list, placed on PMN pathways by enzyme name (computationally predicted pathway/genome database)

Steps:
1. UDP-α-D-glucuronate => UDP-α-D-galacturonate (EC 5.1.3.6; UDP-GLUCURONATE-4-EPIMERASE-RXN)
   enzyme: UDP-glucuronate 4-epimerase, encoded by Mapoly0027s0071, Mapoly0051s0058, Mapoly0068s0025, Mapoly0072s0070, Mapoly0072s0071

Genes (5): Mapoly0027s0071, Mapoly0051s0058, Mapoly0068s0025, Mapoly0072s0070, Mapoly0072s0071

Identifier: PWY-4861
Synonyms: UDP-galacturonic acid biosynthesis; UDP-GalA biosynthesis; UDP-D-galacturonate biosynthesis I (from UDP-D-glucuronate)
Pathway class: UDP-sugar Biosynthesis
Part of: UDP-sugars interconversion
Evidence in the reference record: computational

Summary (from the reference record of this pathway):
General Information: Galacturonate (GalA) is a major sugar residue of plant polysaccharides and a minor component of some plant arabinogalactan proteins [PMID 8727785]. GalA is also found in various cell-surface polysaccharides of different Gram-negative and Gram-positive bacteria (for review, see [PMID 15563616]). The incorporation of GalA into those polysaccharides is performed by transfer of the GalA residue from its activated nucleotide-sugar form: UDP-α-D-galacturonate (UDP-GalA). This nucleotide sugar is formed through the conversion of UDP-α-D-glucuronate (UDP-GlcA) to UDP-GalA by a nucleotide-sugar 4-epimerase. For some plants, the UDP-α-D-glucuronate biosynthesis (from myo-inositol) leading to the formation of UDP-GlcA from myo-inositol was shown to be a major source of UDP-GalA. However, myo-inositol is not always a quantitatively important source of carbon for cell wall uronide and pentose units.
